Organism: Candidatus Tachikawaea gelatinosa. Proteins placed by automatic annotation (unreviewed entries).

Sub-pathway: XMP from IMP
Step 1 of 1: IMP dehydrogenase (EC 1.1.1.205). Genes: guaB (TGUWTKB_0680, A0A090APW7)
  IMP + NAD(+) + H2O = XMP + NADH + H(+) [RHEA:11708]

Pathway: XMP biosynthesis via de novo pathway (purine metabolism) in Candidatus Tachikawaea gelatinosa.
